# Nitrogen metabolism - Cuculus canorus (common cuckoo)
KEGG pathway cuca00910
Organism: Cuculus canorus (common cuckoo) (Eukaryotes > Animals > Birds > other Neoaves)
Derived from the reference map by orthology, which does not show that the pathway is active here.
Only part of this genome's gene assignments is listed here.
Class: Metabolism > Energy metabolism

The biological process of the nitrogen cycle is a complex interplay among different microorganisms catalyzing different reactions, where nitrogen is found in various oxidation states ranging from +5 in nitrate to -3 in ammonia. The core nitrogen cycle involves four reduction pathways and two oxidation pathways. Nitrogen fixation is the process of reducing atmospheric molecular nitrogen to ammonia, a biologically useful reduced form incorporated into amino acids and other vital compounds. The ability of fixing atmospheric nitrogen by the nitrogenase enzyme complex is present in restricted prokaryotes (diazotrophs). The other reduction pathways are assimilatory nitrate reduction and dissimilatory nitrate reduction both for conversion to ammonia, and denitrification. Denitrification is a respiration in which nitrate or nitrite is reduced as a terminal electron acceptor under low oxygen or anoxic conditions, producing gaseous nitrogen compounds (N2, NO and N2O) to the atmosphere. The two oxidation pathways are nitrification and anaerobic ammonium oxidation (anammox). Nitrification is the oxidation of ammonia (NH3) with oxygen into nitrite followed by the oxidation of nitrite into nitrate. The first step is performed by ammonia-oxidizing microorganisms (e.g., Nitrosomonas and Nitrosococcus) and the second step by nitrite-oxidizing microorganisms (e.g., Nitrobacter). Anammox is a biochemical process of oxidizing ammonium (NH4+) into dinitrogen gas (N2) using nitrite as an electron acceptor. It occurs in the anammoxosome, a membrane bound compartment inside the cytoplasm, of anammox bacteria (e.g., Planctomycetes).

## Reactions
- Ammonia => Carbamoyl phosphate. 2 ATP + Ammonia + CO2 + H2O <=> 2 ADP + Orthophosphate + Carbamoyl phosphate (R00149, EC 6.3.4.16). Catalysed by carbamoyl-phosphate synthase (ammonia): CPS1 (104064581).
- Ammonia => L-Glutamine. ATP + L-Glutamate + Ammonia <=> ADP + Orthophosphate + L-Glutamine (R00253, EC 6.3.1.2). Catalysed by glutamine synthetase: 104055876, GLUL (104058145).
- L-Glutamate <=> Ammonia. L-Glutamate + NAD+ + H2O <=> 2-Oxoglutarate + Ammonia + NADH + H+ (R00243, EC 1.4.1.3). Catalysed by glutamate dehydrogenase (NAD(P)+): GLUD1 (104065080), 128853617.
- L-Glutamate <=> Ammonia. L-Glutamate + NADP+ + H2O <=> 2-Oxoglutarate + Ammonia + NADPH + H+ (R00248, EC 1.4.1.3). Catalysed by glutamate dehydrogenase (NAD(P)+): GLUD1, 128853617.
- CO2 => HCO3-. HCO3- + H+ <=> CO2 + H2O (R10092, EC 4.2.1.1). Catalysed by carbonic anhydrase: CA6 (104055610), 104056599, 104056762, 104056801, CA1 (104056802), 104056803, CA12 (104056884), CA14 (104058098), CA5A (104061261), CA8 (104061361), 104064443, CA7 (104065438); carbonic anhydrase 2: 104056800; carbonic anhydrase 4: CA4 (104064997).
